Biotin biosynthesis in Odoribacter laneus YIT 12061

Class: Cofactor biosynthesis. Proteins placed by automatic annotation (unreviewed entries).

Sub-pathway: 7,8-diaminononanoate from 8-amino-7-oxononanoate (SAM route)
Step 1 of 1: adenosylmethionine--8-amino-7-oxononanoate transaminase (EC 2.6.1.62). Genes: bioA (HMPREF9449_00973, H1DFD7)
  (8S)-8-amino-7-oxononanoate + S-adenosyl-L-methionine = S-adenosyl-4-methylsulfanyl-2-oxobutanoate + (7R,8S)-7,8-diammoniononanoate [RHEA:16861]

Sub-pathway: biotin from 7,8-diaminononanoate
Step 1 of 2: dethiobiotin synthase (EC 6.3.3.3). Genes: bioD (HMPREF9449_00860, H1DF24)
  (7R,8S)-7,8-diammoniononanoate + CO2 + ATP = (4R,5S)-dethiobiotin + ADP + phosphate + 3 H(+) [RHEA:15805]
  (7R,8S)-8-amino-7-(carboxyamino)nonanoate + ATP = (4R,5S)-dethiobiotin + ADP + phosphate + H(+) [RHEA:63684]
Step 2 of 2: biotin synthase (EC 2.8.1.6). Genes: bioB (HMPREF9449_00974, H1DFD8)
  (4R,5S)-dethiobiotin + (sulfur carrier)-SH + 2 reduced [2Fe-2S]-[ferredoxin] + 2 S-adenosyl-L-methionine = (sulfur carrier)-H + biotin + 2 5'-deoxyadenosine + 2 L-methionine + 2 oxidized [2Fe-2S]-[ferredoxin] [RHEA:22060]

Not placed at a step:
Member: malonyl-[acyl-carrier protein] O-methyltransferase (EC 2.1.1.197). Genes: bioC (HMPREF9449_00970, H1DFD4)
  malonyl-[ACP] + S-adenosyl-L-methionine = malonyl-[ACP] methyl ester + S-adenosyl-L-homocysteine [RHEA:17105]
